(R)-pantothenate biosynthesis in Oryza brachyantha

Class: Cofactor biosynthesis. Proteins placed by automatic annotation (unreviewed entries).

Sub-pathway: (R)-pantoate from 3-methyl-2-oxobutanoate
Step 1 of 2: 3-methyl-2-oxobutanoate hydroxymethyltransferase (EC 2.1.2.11). Genes: OB01G18110 (J3KXV5), OB01G18120 (J3KXV6)
  (6R)-5,10-methylene-5,6,7,8-tetrahydrofolate + 3-methyl-2-oxobutanoate + H2O = 2-dehydropantoate + (6S)-5,6,7,8-tetrahydrofolate [RHEA:11824]

Sub-pathway: (R)-pantothenate from (R)-pantoate and beta-alanine
Step 1 of 1: pantoate--beta-alanine ligase (AMP-forming) (EC 6.3.2.1). Genes: LOC102716668 (J3LUU1)
  (R)-pantoate + beta-alanine + ATP = (R)-pantothenate + AMP + diphosphate + H(+) [RHEA:10912]
